Organism: Clostridium argentinense CDC 2741. Proteins placed by automatic annotation (unreviewed entries).

Sub-pathway: S-adenosylmethioninamine from S-adenosyl-L-methionine
Step 1 of 1: adenosylmethionine decarboxylase (EC 4.1.1.50). Genes: speD (U732_2391, A0A0C1U2F7)
  S-adenosyl-L-methionine + H(+) = S-adenosyl 3-(methylsulfanyl)propylamine + CO2 [RHEA:15981]

Pathway: S-adenosylmethioninamine biosynthesis (amine and polyamine biosynthesis) in Clostridium argentinense CDC 2741.
